# Plant reproduction > flowering > flowering modulation > regulatory protein (FE)

Organism: Manihot esculenta
Source: MapMan bin assignment (MapMan store resource 540)

Genes assigned to this bin (1):
- LOC110611010 (myb family transcription factor IPN2)

Identifier: 28.1.3.3
Parent bin: Plant reproduction > flowering > flowering modulation
